Organism: Setaria italica. Proteins placed by automatic annotation (unreviewed entries).

Member: 2-(3-amino-3-carboxypropyl)histidine synthase (EC 2.5.1.108). Genes: LOC101767368 (K3YS58), A0A097PMA9
  L-histidyl-[translation elongation factor 2] + S-adenosyl-L-methionine = 2-[(3S)-amino-3-carboxypropyl]-L-histidyl-[translation elongation factor 2] + S-methyl-5'-thioadenosine + H(+) [RHEA:36783]
Other members. Genes: LOC101778306 (K3YH58)

Pathway: peptidyl-diphthamide biosynthesis (protein modification) in Setaria italica.
